Tyrosine metabolism - Blastomonas fulva
KEGG pathway bfw00350
Organism: Blastomonas fulva (Prokaryotes > Bacteria > Alphaproteobacteria > Blastomonas)
Derived from the reference map by orthology, which does not show that the pathway is active here.
Class: Metabolism > Amino acid metabolism

Tyrosine degradation, tyrosine => homogentisate (module M00044, partly present):
1) L-Tyrosine <=> 3-(4-Hydroxyphenyl)pyruvate. L-Tyrosine + 2-Oxoglutarate <=> 3-(4-Hydroxyphenyl)pyruvate + L-Glutamate (R00734, EC 2.6.1.1, 2.6.1.57, 2.6.1.9). Catalysed by aspartate aminotransferase: B5J99_12520; histidinol-phosphate aminotransferase: B5J99_06995; aromatic-amino-acid transaminase: B5J99_03425.
2) 3-(4-Hydroxyphenyl)pyruvate => Homogentisate. 3-(4-Hydroxyphenyl)pyruvate + Oxygen <=> Homogentisate + CO2 (R02521, EC 1.13.11.27). Catalysed by 4-hydroxyphenylpyruvate dioxygenase: B5J99_14585.
3) Homogentisate => 4-Maleylacetoacetate. Reaction R02519. No gene is listed for this step.
4) 4-Maleylacetoacetate <=> 4-Fumarylacetoacetate (R03181, EC 5.2.1.2). Catalysed by maleylacetoacetate isomerase: B5J99_13885.
5) 4-Fumarylacetoacetate => Acetoacetate + Fumarate. Acetoacetate + Fumarate <=> 4-Fumarylacetoacetate + H2O (R01364, EC 3.7.1.2). Catalysed by fumarylacetoacetate (FAA) hydrolase: B5J99_00905, B5J99_08320, B5J99_13900.

Further reactions:
- 2-Hydroxy-5-carboxymethylmuconate semialdehyde <=> 5-Carboxymethyl-2-hydroxymuconate. 2-Hydroxy-5-carboxymethylmuconate semialdehyde + NAD+ + H2O <=> 5-Carboxymethyl-2-hydroxymuconate + NADH + H+ (R04418, EC 1.1.1.312). Catalysed by 2-hydroxy-4-carboxymuconate semialdehyde hemiacetal dehydrogenase: B5J99_08420.
- 3,4-Dihydroxyphenylacetaldehyde => 3,4-Dihydroxyphenylacetate. 3,4-Dihydroxyphenylacetaldehyde + NAD+ + H2O <=> 3,4-Dihydroxyphenylacetate + NADH + H+ (R03300, EC 1.2.1.39). Catalysed by phenylacetaldehyde dehydrogenase: B5J99_06460, B5J99_06480, B5J99_08290.
- Tyramine => 4-Hydroxyphenylacetaldehyde. Tyramine + H2O + Oxygen <=> 4-Hydroxyphenylacetaldehyde + Ammonia + Hydrogen peroxide (R02382, EC 1.4.3.4). Catalysed by monoamine oxidase: B5J99_06495, B5J99_16780.
- 4-Hydroxyphenylacetaldehyde <=> 4-Hydroxyphenylacetate. 4-Hydroxyphenylacetaldehyde + NAD+ + H2O <=> 4-Hydroxyphenylacetate + NADH + H+ (R02695, EC 1.2.1.39). Catalysed by phenylacetaldehyde dehydrogenase: B5J99_06460, B5J99_06480, B5J99_08290.
- 2-Hydroxy-5-carboxymethylmuconate semialdehyde <=> 5-Carboxymethyl-2-hydroxymuconate. 2-Hydroxy-5-carboxymethylmuconate semialdehyde + NADP+ + H2O <=> 5-Carboxymethyl-2-hydroxymuconate + NADPH + H+ (R04419, EC 1.1.1.312). Catalysed by 2-hydroxy-4-carboxymuconate semialdehyde hemiacetal dehydrogenase: B5J99_08420.
- Succinate semialdehyde => Succinate. Succinate semialdehyde + NAD+ + H2O <=> Succinate + NADH + H+ (R00713, EC 1.2.1.16). Catalysed by succinate-semialdehyde dehydrogenase / glutarate-semialdehyde dehydrogenase: B5J99_08265, B5J99_09760.
- Succinate semialdehyde => Succinate. Succinate semialdehyde + NADP+ + H2O <=> Succinate + NADPH + H+ (R00714, EC 1.2.1.16, 1.2.1.79). Catalysed by succinate-semialdehyde dehydrogenase / glutarate-semialdehyde dehydrogenase: B5J99_08265, B5J99_09760.
- Dopamine => 3,4-Dihydroxyphenylacetaldehyde. Dopamine + H2O + Oxygen <=> 3,4-Dihydroxyphenylacetaldehyde + Ammonia + Hydrogen peroxide (R04300, EC 1.4.3.4). Catalysed by monoamine oxidase: B5J99_06495, B5J99_16780.
- 3-Methoxytyramine => 3-Methoxy-4-hydroxyphenylacetaldehyde. 3-Methoxytyramine + H2O + Oxygen <=> 3-Methoxy-4-hydroxyphenylacetaldehyde + Hydrogen peroxide + Ammonia (R04890, EC 1.4.3.4). Catalysed by monoamine oxidase: B5J99_06495, B5J99_16780.
- L-Noradrenaline => 3,4-Dihydroxymandelaldehyde. L-Noradrenaline + H2O + Oxygen <=> 3,4-Dihydroxymandelaldehyde + Ammonia + Hydrogen peroxide (R02532, EC 1.4.3.4). Catalysed by monoamine oxidase: B5J99_06495, B5J99_16780.
- L-Normetanephrine => 3-Methoxy-4-hydroxyphenylglycolaldehyde. L-Normetanephrine + H2O + Oxygen <=> 3-Methoxy-4-hydroxyphenylglycolaldehyde + Ammonia + Hydrogen peroxide (R04893, EC 1.4.3.4). Catalysed by monoamine oxidase: B5J99_06495, B5J99_16780.
- L-Adrenaline => 3,4-Dihydroxymandelaldehyde. L-Adrenaline + H2O + Oxygen <=> 3,4-Dihydroxymandelaldehyde + Methylamine + Hydrogen peroxide (R02919, EC 1.4.3.4). Catalysed by monoamine oxidase: B5J99_06495, B5J99_16780.
- L-Metanephrine => 3-Methoxy-4-hydroxyphenylglycolaldehyde. L-Metanephrine + H2O + Oxygen <=> 3-Methoxy-4-hydroxyphenylglycolaldehyde + Hydrogen peroxide + Methylamine (R04894, EC 1.4.3.4). Catalysed by monoamine oxidase: B5J99_06495, B5J99_16780.
- 3,4-Dihydroxyphenylethyleneglycol <=> 3,4-Dihydroxymandelaldehyde. 3,4-Dihydroxyphenylethyleneglycol + NAD+ <=> 3,4-Dihydroxymandelaldehyde + NADH + H+ (R04880, EC 1.1.1.1). Catalysed by S-(hydroxymethyl)glutathione dehydrogenase / alcohol dehydrogenase: B5J99_05185, B5J99_14935.
